MapMan bin: Cellular respiration > oxidative phosphorylation > NADH dehydrogenase complex > non-core modules > beta subcomplex > component NDUFB10/PDSW
Species: Oryza sativa Japonica Group
Database: MapMan bin assignment (MapMan store resource 541)
Identifier: 2.4.1.4.2.9
Parent bin: Cellular respiration > oxidative phosphorylation > NADH dehydrogenase complex > non-core modules > beta subcomplex

Genes assigned to this bin (1):
- LOC4349491 (NADH dehydrogenase [ubiquinone] 1 beta subcomplex subunit 10-B)
